One subsystem of EMBL GEMs Phycisphaera mikurensis NBRC 102666, a genome-scale metabolic model of Phycisphaera mikurensis NBRC 102666: 11 reactions and 12 genes.
The model file names no subsystems; reactions are grouped by the subsystem or pathway that their identifiers have in BiGG, VMH, KEGG or MetaCyc, so a group may be only a fragment of its pathway.

1. Aspartate kinase, EC 2.7.2.4
   L-Aspartate + ATP ⇌ 4-Phospho-L-aspartate + ADP  (cytosol)
   Genes: WP_014438400.1

2. L-allo-threonine dehydrogenase, EC 1.1.1.381
   L-Allo-threonine + NADP+ ⇌ L-2-Amino-3-oxobutanoate + H+ + NADPH  (cytosol)
   Genes: WP_014437871.1

3. Homoserine dehydrogenase (NADPH), EC 1.1.1.3
   L-Homoserine + NADP+ ⇌ L-Aspartate 4-semialdehyde + H+ + NADPH  (cytosol)
   Genes: WP_014436637.1

4. Dihydrodipicolinate synthase
   L-Aspartate 4-semialdehyde + Pyruvate → 2,3-Dihydrodipicolinate + H+ + 2 H2O  (cytosol)
   Genes: WP_014436107.1

5. Dihydrodipicolinate reductase (NADPH), EC 1.3.1.26
   2,3-Dihydrodipicolinate + H+ + NADPH → NADP+ + 2,3,4,5-Tetrahydrodipicolinate  (cytosol)
   Genes: WP_014435529.1

6. Tetrahydrodipicolinate succinylase, EC 2.3.1.117
   H2O + Succinyl-CoA + 2,3,4,5-Tetrahydrodipicolinate → CoA + N-Succinyl-2-L-amino-6-oxoheptanedioate  (cytosol)
   Genes: WP_014435842.1 or WP_083855274.1

7. Succinyldiaminopimelate transaminase, EC 2.6.1.17
   2-Oxoglutarate + N-Succinyl-LL-2,6-diaminoheptanedioate ⇌ L-Glutamate + N-Succinyl-2-L-amino-6-oxoheptanedioate  (cytosol)
   Genes: WP_014436268.1

8. Succinyl-diaminopimelate desuccinylase, EC 3.5.1.18
   H2O + N-Succinyl-LL-2,6-diaminoheptanedioate → LL-2,6-Diaminoheptanedioate + Succinate  (cytosol)
   Genes: WP_083855112.1

9. Diaminopimelate epimerase, EC 5.1.1.7
   LL-2,6-Diaminoheptanedioate ⇌ Meso-2,6-Diaminoheptanedioate  (cytosol)
   Genes: WP_014438442.1

10. Diaminopimelate decarboxylase, EC 4.1.1.20
   Meso-2,6-Diaminoheptanedioate + H+ → CO2 + L-Lysine  (cytosol)
   Genes: WP_014437684.1

11. Threonine synthase, EC 4.2.3.1
   H2O + O-Phospho-L-homoserine → Phosphate + L-Threonine  (cytosol)
   Genes: WP_014435488.1

Genes: WP_014438400.1, WP_014437871.1, WP_014437684.1, WP_014438442.1, WP_014435529.1, WP_014436107.1, WP_014436637.1, WP_083855112.1, WP_014436268.1, WP_014435842.1, WP_083855274.1, WP_014435488.1

Subsystem: Threonine and Lysine Metabolism